Hypericibacter-adhaerens (paromita98/RECONSTRUCTION-OF-GENOME-SCALE-METABOLIC-MODEL): alkane oxidation
Organism: Hypericibacter adhaerens
23 reactions and 38 genes.

1. 2,5-dioxopentanoate:NADP+ 5-oxidoreductase, EC 1.2.1.3, 1.1.1.70
   H2O + NADP + 2,5-Dioxopentanoate ⇌ 2 H+ + 2-Oxoglutarate + NADPH  (cytosol)
   Genes: NZ_CP042582_1_1089426_1090826 or NZ_CP042582_1_1453657_1452206 or NZ_CP042582_1_1991467_1992936 or NZ_CP042582_1_2425901_2427379 or NZ_CP042582_1_2951513_2950020 or NZ_CP042582_1_2965611_2967056 or NZ_CP042582_1_3060313_3058838 or NZ_CP042582_1_3361467_3360052 or NZ_CP042582_1_4032041_4030596 or NZ_CP042582_1_4076537_4075089 or NZ_CP042582_1_4664060_4662630 or NZ_CP042582_1_5062101_5063570 or NZ_CP042582_1_5118402_5119871 or NZ_CP042582_1_5321952_5320549 or NZ_CP042582_1_5355824_5357293 or NZ_CP042582_1_714560_713142 or NZ_CP042582_1_716219_714801 or NZ_CP042582_1_722173_720722 or NZ_CP042582_1_957143_958567

2. Acetaldehyde:NAD+ oxidoreductase, EC 1.2.1.5
   H2O + NAD + Acetaldehyde → 2 H+ + NADH + Acetate  (cytosol)
   Genes: NZ_CP042582_1_1089426_1090826 or NZ_CP042582_1_1453657_1452206 or NZ_CP042582_1_1991479_1992948 or NZ_CP042582_1_2425901_2427379 or NZ_CP042582_1_2951513_2950020 or NZ_CP042582_1_2965782_2967065 or NZ_CP042582_1_3060313_3058838 or NZ_CP042582_1_3361473_3360076 or NZ_CP042582_1_4032050_4030602 or NZ_CP042582_1_4076537_4075089 or NZ_CP042582_1_5062101_5063570 or NZ_CP042582_1_5118414_5119880 or NZ_CP042582_1_5355824_5357293 or NZ_CP042582_1_714560_713142 or NZ_CP042582_1_716219_714801 or NZ_CP042582_1_722167_720719 or NZ_CP042582_1_957101_958552

3. 3-aminopropanal:NAD+ oxidoreductase, EC 1.2.1.5
   2 H+ + NADH + beta-Alanine ⇌ H2O + NAD + 3-Aminopropanal  (cytosol)
   Genes: NZ_CP042582_1_1089426_1090826 or NZ_CP042582_1_1453657_1452206 or NZ_CP042582_1_1991479_1992948 or NZ_CP042582_1_2425901_2427379 or NZ_CP042582_1_2951513_2950020 or NZ_CP042582_1_2965602_2967047 or NZ_CP042582_1_3060313_3058838 or NZ_CP042582_1_3361473_3360076 or NZ_CP042582_1_4032050_4030602 or NZ_CP042582_1_4076537_4075089 or NZ_CP042582_1_5062101_5063570 or NZ_CP042582_1_5118402_5119871 or NZ_CP042582_1_5355824_5357293 or NZ_CP042582_1_714560_713142 or NZ_CP042582_1_716219_714801 or NZ_CP042582_1_722167_720719 or NZ_CP042582_1_957101_958552

4. D-Glyceraldehyde:NAD+ oxidoreductase, EC 1.2.1.3, 1.1.1.70
   H2O + NAD + D-Glyceraldehyde → 2 H+ + NADH + Glycerate  (cytosol)
   Genes: NZ_CP042582_1_1089426_1090826 or NZ_CP042582_1_1453657_1452206 or NZ_CP042582_1_1991488_1992942 or NZ_CP042582_1_2425901_2427379 or NZ_CP042582_1_2951513_2950020 or NZ_CP042582_1_2965602_2967047 or NZ_CP042582_1_3060313_3058838 or NZ_CP042582_1_3361467_3360052 or NZ_CP042582_1_4032050_4030602 or NZ_CP042582_1_4076537_4075089 or NZ_CP042582_1_5062143_5063585 or NZ_CP042582_1_5118402_5119871 or NZ_CP042582_1_5355824_5357293 or NZ_CP042582_1_714560_713142 or NZ_CP042582_1_716219_714801 or NZ_CP042582_1_722218_720725 or NZ_CP042582_1_957143_958567

5. 4-Aminobutyraldehyde:NAD+ oxidoreductase, EC 1.2.1.3, 1.1.1.70
   H2O + NADP + 4-Aminobutanal → 2 H+ + NADPH + GABA  (cytosol)
   Genes: NZ_CP042582_1_1089426_1090826 or NZ_CP042582_1_1453657_1452206 or NZ_CP042582_1_1991488_1992942 or NZ_CP042582_1_2425901_2427379 or NZ_CP042582_1_2951513_2950020 or NZ_CP042582_1_2965602_2967047 or NZ_CP042582_1_3060313_3058838 or NZ_CP042582_1_3361467_3360052 or NZ_CP042582_1_4032050_4030602 or NZ_CP042582_1_4076537_4075089 or NZ_CP042582_1_5062143_5063585 or NZ_CP042582_1_5118402_5119871 or NZ_CP042582_1_5355824_5357293 or NZ_CP042582_1_714560_713142 or NZ_CP042582_1_716219_714801 or NZ_CP042582_1_722218_720725 or NZ_CP042582_1_957143_958567

6. 4-aminobutanal:NAD+ 1-oxidoreductase, EC 1.2.1.3, 1.1.1.70
   H2O + NAD + 4-Aminobutanal → 2 H+ + NADH + GABA  (cytosol)
   Genes: NZ_CP042582_1_1089426_1090826 or NZ_CP042582_1_1453657_1452206 or NZ_CP042582_1_1991488_1992942 or NZ_CP042582_1_2425901_2427379 or NZ_CP042582_1_2951513_2950020 or NZ_CP042582_1_2965602_2967047 or NZ_CP042582_1_3060313_3058838 or NZ_CP042582_1_3361467_3360052 or NZ_CP042582_1_4032050_4030602 or NZ_CP042582_1_4076537_4075089 or NZ_CP042582_1_5062143_5063585 or NZ_CP042582_1_5118402_5119871 or NZ_CP042582_1_5355824_5357293 or NZ_CP042582_1_714560_713142 or NZ_CP042582_1_716219_714801 or NZ_CP042582_1_722173_720722 or NZ_CP042582_1_957143_958567

7. Indole-3-acetaldehyde:NAD+ oxidoreductase, EC 1.2.1.3, 1.1.1.70
   H2O + NAD + Indoleacetaldehyde ⇌ 2 H+ + NADH + Indoleacetate  (cytosol)
   Genes: NZ_CP042582_1_1089426_1090826 or NZ_CP042582_1_1453657_1452206 or NZ_CP042582_1_1991488_1992942 or NZ_CP042582_1_2425901_2427379 or NZ_CP042582_1_2951513_2950020 or NZ_CP042582_1_2965602_2967047 or NZ_CP042582_1_3060313_3058838 or NZ_CP042582_1_3361467_3360052 or NZ_CP042582_1_4032050_4030602 or NZ_CP042582_1_4076537_4075089 or NZ_CP042582_1_5062143_5063585 or NZ_CP042582_1_5118402_5119871 or NZ_CP042582_1_5355824_5357293 or NZ_CP042582_1_714560_713142 or NZ_CP042582_1_716219_714801 or NZ_CP042582_1_722218_720725 or NZ_CP042582_1_957143_958567

8. 2-Propyn-1-al:NAD+ oxidoreductase, EC 1.2.1.3, 1.1.1.70
   H2O + NAD + 2-Propyn-1-al ⇌ 2 H+ + NADH + Propynoate  (cytosol)
   Genes: NZ_CP042582_1_1089426_1090826 or NZ_CP042582_1_1453657_1452206 or NZ_CP042582_1_1991488_1992942 or NZ_CP042582_1_2425901_2427379 or NZ_CP042582_1_2951513_2950020 or NZ_CP042582_1_2965602_2967047 or NZ_CP042582_1_3060313_3058838 or NZ_CP042582_1_3361467_3360052 or NZ_CP042582_1_4032050_4030602 or NZ_CP042582_1_4076537_4075089 or NZ_CP042582_1_5062143_5063585 or NZ_CP042582_1_5118402_5119871 or NZ_CP042582_1_5355824_5357293 or NZ_CP042582_1_714560_713142 or NZ_CP042582_1_716219_714801 or NZ_CP042582_1_722218_720725 or NZ_CP042582_1_957143_958567

9. D-Glucuronolactone:NAD+ oxidoreductase, EC 1.2.1.3, 1.1.1.70
   2 H2O + NAD + Glucurone → 3 H+ + NADH + D-Glucarate  (cytosol)
   Genes: NZ_CP042582_1_1089426_1090826 or NZ_CP042582_1_1453657_1452206 or NZ_CP042582_1_1991488_1992942 or NZ_CP042582_1_2425901_2427379 or NZ_CP042582_1_2951513_2950020 or NZ_CP042582_1_2965602_2967047 or NZ_CP042582_1_3060313_3058838 or NZ_CP042582_1_3361467_3360052 or NZ_CP042582_1_4032050_4030602 or NZ_CP042582_1_4076537_4075089 or NZ_CP042582_1_5062143_5063585 or NZ_CP042582_1_5118402_5119871 or NZ_CP042582_1_5355824_5357293 or NZ_CP042582_1_714560_713142 or NZ_CP042582_1_716219_714801 or NZ_CP042582_1_722218_720725 or NZ_CP042582_1_957143_958567

10. 4-Trimethylammoniobutanal:NAD+ 1-oxidoreductase, EC 1.2.1.3, 1.1.1.70
   H2O + NAD + 4-Trimethylammoniobutanal ⇌ 2 H+ + NADH + gamma-butyrobetaine  (cytosol)
   Genes: NZ_CP042582_1_1089426_1090826 or NZ_CP042582_1_1453657_1452206 or NZ_CP042582_1_1991479_1992948 or NZ_CP042582_1_2425901_2427379 or NZ_CP042582_1_2951513_2950020 or NZ_CP042582_1_2965629_2967080 or NZ_CP042582_1_3060313_3058838 or NZ_CP042582_1_3361467_3360052 or NZ_CP042582_1_4032008_4030599 or NZ_CP042582_1_4076537_4075089 or NZ_CP042582_1_4664108_4662582 or NZ_CP042582_1_5062143_5063585 or NZ_CP042582_1_5118414_5119880 or NZ_CP042582_1_5321901_5320552 or NZ_CP042582_1_5355824_5357293 or NZ_CP042582_1_714560_713142 or NZ_CP042582_1_716219_714801 or NZ_CP042582_1_722155_720719 or NZ_CP042582_1_957143_958567

11. 3,4-Dihydroxyphenylacetaldehyde:NAD+ oxidoreductase, EC 1.2.1.29
   H2O + NAD + Protocatechuatealdehyde ⇌ 2 H+ + NADH + Homoprotocatechuate  (cytosol)
   Genes: NZ_CP042582_1_1089414_1090832 or NZ_CP042582_1_1453657_1452206 or NZ_CP042582_1_1991479_1992948 or NZ_CP042582_1_2425892_2427355 or NZ_CP042582_1_2951513_2950020 or NZ_CP042582_1_2965602_2967047 or NZ_CP042582_1_3060313_3058838 or NZ_CP042582_1_3361473_3360076 or NZ_CP042582_1_4032008_4030599 or NZ_CP042582_1_4076537_4075089 or NZ_CP042582_1_4664084_4662636 or NZ_CP042582_1_5062101_5063570 or NZ_CP042582_1_5118414_5119880 or NZ_CP042582_1_5355824_5357293 or NZ_CP042582_1_714560_713142 or NZ_CP042582_1_716219_714801 or NZ_CP042582_1_722167_720719 or NZ_CP042582_1_957101_958552

12. (S)-Methylmalonate semialdehyde:NAD+ oxidoreductase, EC 1.2.1.3, 1.1.1.70
   H2O + NAD + 3-Oxo-2-methylpropanoate ⇌ 2 H+ + NADH + Methylmalonate  (cytosol)
   Genes: NZ_CP042582_1_1089426_1090826 or NZ_CP042582_1_1453657_1452206 or NZ_CP042582_1_1991488_1992942 or NZ_CP042582_1_2425901_2427379 or NZ_CP042582_1_2951513_2950020 or NZ_CP042582_1_2965602_2967047 or NZ_CP042582_1_3060313_3058838 or NZ_CP042582_1_3361467_3360052 or NZ_CP042582_1_4032050_4030602 or NZ_CP042582_1_4076537_4075089 or NZ_CP042582_1_5062143_5063585 or NZ_CP042582_1_5118402_5119871 or NZ_CP042582_1_5355824_5357293 or NZ_CP042582_1_714560_713142 or NZ_CP042582_1_716219_714801 or NZ_CP042582_1_722218_720725 or NZ_CP042582_1_957143_958567

13. Imidazole acetaldehyde:NAD+ oxidoreductase, EC 1.2.1.3, 1.1.1.70
   H2O + NAD + Imidazole acetaldehyde ⇌ 2 H+ + NADH + 4-Imidazoleacetate  (cytosol)
   Genes: NZ_CP042582_1_1089426_1090826 or NZ_CP042582_1_1453657_1452206 or NZ_CP042582_1_1991488_1992942 or NZ_CP042582_1_2425901_2427379 or NZ_CP042582_1_2951513_2950020 or NZ_CP042582_1_2965602_2967047 or NZ_CP042582_1_3060313_3058838 or NZ_CP042582_1_3361467_3360052 or NZ_CP042582_1_4032050_4030602 or NZ_CP042582_1_4076537_4075089 or NZ_CP042582_1_5062143_5063585 or NZ_CP042582_1_5118402_5119871 or NZ_CP042582_1_5355824_5357293 or NZ_CP042582_1_714560_713142 or NZ_CP042582_1_716219_714801 or NZ_CP042582_1_722218_720725 or NZ_CP042582_1_957143_958567

14. 3alpha,7alpha-Dihydroxy-5beta-cholestan-26-al:NAD+ oxidoreductase, EC 1.2.1.3, 1.1.1.70
   H2O + NAD + 3alpha,7alpha-Dihydroxy-5beta-cholestan-26-al ⇌ 2 H+ + NADH + 3alpha,7alpha-Dihydroxy-5beta-cholestanate  (cytosol)
   Genes: NZ_CP042582_1_1089426_1090826 or NZ_CP042582_1_1453657_1452206 or NZ_CP042582_1_1991488_1992942 or NZ_CP042582_1_2425901_2427379 or NZ_CP042582_1_2951513_2950020 or NZ_CP042582_1_2965602_2967047 or NZ_CP042582_1_3060313_3058838 or NZ_CP042582_1_3361467_3360052 or NZ_CP042582_1_4032050_4030602 or NZ_CP042582_1_4076537_4075089 or NZ_CP042582_1_5062143_5063585 or NZ_CP042582_1_5118402_5119871 or NZ_CP042582_1_5355824_5357293 or NZ_CP042582_1_714560_713142 or NZ_CP042582_1_716219_714801 or NZ_CP042582_1_722218_720725 or NZ_CP042582_1_957143_958567

15. 3,4-Dihydroxymandelaldehyde:NAD+ oxidoreductase, EC 1.2.1.5
   H2O + NAD + 3,4-Dihydroxymandelaldehyde ⇌ 2 H+ + NADH + Dihydroxymandelic acid  (cytosol)
   Genes: NZ_CP042582_1_1089426_1090826 or NZ_CP042582_1_1453657_1452206 or NZ_CP042582_1_1991479_1992948 or NZ_CP042582_1_2425901_2427379 or NZ_CP042582_1_2951513_2950020 or NZ_CP042582_1_2965782_2967065 or NZ_CP042582_1_3060313_3058838 or NZ_CP042582_1_3361473_3360076 or NZ_CP042582_1_4032050_4030602 or NZ_CP042582_1_4076537_4075089 or NZ_CP042582_1_5062101_5063570 or NZ_CP042582_1_5118414_5119880 or NZ_CP042582_1_5355824_5357293 or NZ_CP042582_1_714560_713142 or NZ_CP042582_1_716219_714801 or NZ_CP042582_1_722167_720719 or NZ_CP042582_1_957101_958552

16. 3-Methoxy-4-hydroxyphenylglycolaldehyde:NAD+ oxidoreductase, EC 1.2.1.5
   H2O + NAD + 3-Methoxy-4-hydroxyphenylglycolaldehyde ⇌ 2 H+ + NADH + Vanillylmandelic acid  (cytosol)
   Genes: NZ_CP042582_1_1089426_1090826 or NZ_CP042582_1_1453657_1452206 or NZ_CP042582_1_1991479_1992948 or NZ_CP042582_1_2425901_2427379 or NZ_CP042582_1_2951513_2950020 or NZ_CP042582_1_2965782_2967065 or NZ_CP042582_1_3060313_3058838 or NZ_CP042582_1_3361473_3360076 or NZ_CP042582_1_4032050_4030602 or NZ_CP042582_1_4076537_4075089 or NZ_CP042582_1_5062101_5063570 or NZ_CP042582_1_5118414_5119880 or NZ_CP042582_1_5355824_5357293 or NZ_CP042582_1_714560_713142 or NZ_CP042582_1_716219_714801 or NZ_CP042582_1_722167_720719 or NZ_CP042582_1_957101_958552

17. 5-Hydroxyindoleacetaldehyde:NAD+ oxidoreductase, EC 1.2.1.3, 1.1.1.70
   H2O + NAD + 5-Hydroxyindoleacetaldehyde ⇌ 2 H+ + NADH + 5-Hydroxyindoleacetate  (cytosol)
   Genes: NZ_CP042582_1_1089426_1090826 or NZ_CP042582_1_1453657_1452206 or NZ_CP042582_1_1991488_1992942 or NZ_CP042582_1_2425901_2427379 or NZ_CP042582_1_2951513_2950020 or NZ_CP042582_1_2965602_2967047 or NZ_CP042582_1_3060313_3058838 or NZ_CP042582_1_3361467_3360052 or NZ_CP042582_1_4032050_4030602 or NZ_CP042582_1_4076537_4075089 or NZ_CP042582_1_5062143_5063585 or NZ_CP042582_1_5118402_5119871 or NZ_CP042582_1_5355824_5357293 or NZ_CP042582_1_714560_713142 or NZ_CP042582_1_716219_714801 or NZ_CP042582_1_722218_720725 or NZ_CP042582_1_957143_958567

18. N4-Acetylaminobutanal:NAD+ oxidoreductase, EC 1.2.1.3, 1.1.1.70
   H2O + NAD + N4-Acetylaminobutanal ⇌ 2 H+ + NADH + 4-Acetamidobutanoate  (cytosol)
   Genes: NZ_CP042582_1_1089426_1090826 or NZ_CP042582_1_1453657_1452206 or NZ_CP042582_1_1991488_1992942 or NZ_CP042582_1_2425901_2427379 or NZ_CP042582_1_2951513_2950020 or NZ_CP042582_1_2965602_2967047 or NZ_CP042582_1_3060313_3058838 or NZ_CP042582_1_3361467_3360052 or NZ_CP042582_1_4032050_4030602 or NZ_CP042582_1_4076537_4075089 or NZ_CP042582_1_5062143_5063585 or NZ_CP042582_1_5118402_5119871 or NZ_CP042582_1_5355824_5357293 or NZ_CP042582_1_714560_713142 or NZ_CP042582_1_716219_714801 or NZ_CP042582_1_722218_720725 or NZ_CP042582_1_957143_958567

19. Chloroacetaldehyde:NAD+ oxidoreductase, EC 1.2.1.3, 1.1.1.70
   H2O + NAD + 2-Chloroethanal ⇌ 2 H+ + NADH + Chloroacetic acid  (cytosol)
   Genes: NZ_CP042582_1_1089426_1090826 or NZ_CP042582_1_1453657_1452206 or NZ_CP042582_1_1991488_1992942 or NZ_CP042582_1_2425901_2427379 or NZ_CP042582_1_2951513_2950020 or NZ_CP042582_1_2965602_2967047 or NZ_CP042582_1_3060313_3058838 or NZ_CP042582_1_3361467_3360052 or NZ_CP042582_1_4032050_4030602 or NZ_CP042582_1_4076537_4075089 or NZ_CP042582_1_5062143_5063585 or NZ_CP042582_1_5118402_5119871 or NZ_CP042582_1_5355824_5357293 or NZ_CP042582_1_714560_713142 or NZ_CP042582_1_716219_714801 or NZ_CP042582_1_722218_720725 or NZ_CP042582_1_957143_958567

20. Aldehyde:NAD+ oxidoreductase, EC 1.2.1.3, 1.1.1.70
   H2O + NAD + Perillaldehyde ⇌ 2 H+ + NADH + Perillic acid  (cytosol)
   Genes: NZ_CP042582_1_1089426_1090826 or NZ_CP042582_1_1453657_1452206 or NZ_CP042582_1_1991488_1992942 or NZ_CP042582_1_2425901_2427379 or NZ_CP042582_1_2951513_2950020 or NZ_CP042582_1_2965602_2967047 or NZ_CP042582_1_3060313_3058838 or NZ_CP042582_1_3361467_3360052 or NZ_CP042582_1_4032050_4030602 or NZ_CP042582_1_4076537_4075089 or NZ_CP042582_1_5062143_5063585 or NZ_CP042582_1_5118402_5119871 or NZ_CP042582_1_5355824_5357293 or NZ_CP042582_1_714560_713142 or NZ_CP042582_1_716219_714801 or NZ_CP042582_1_722218_720725 or NZ_CP042582_1_957143_958567

21. 1-octanal dehydrogenase (NAD+), EC 1.2.1.3, 1.1.1.70
   H2O + NAD + octanal ⇌ 2 H+ + NADH + octanoate  (cytosol)
   Genes: NZ_CP042582_1_1089426_1090826 or NZ_CP042582_1_1453657_1452206 or NZ_CP042582_1_1991488_1992942 or NZ_CP042582_1_2425901_2427379 or NZ_CP042582_1_2951513_2950020 or NZ_CP042582_1_2965602_2967047 or NZ_CP042582_1_3060313_3058838 or NZ_CP042582_1_3361467_3360052 or NZ_CP042582_1_4032050_4030602 or NZ_CP042582_1_4076537_4075089 or NZ_CP042582_1_5062143_5063585 or NZ_CP042582_1_5118402_5119871 or NZ_CP042582_1_5355824_5357293 or NZ_CP042582_1_714560_713142 or NZ_CP042582_1_716219_714801 or NZ_CP042582_1_722218_720725 or NZ_CP042582_1_957143_958567

22. fatty aldehyde dehydrogenase, EC 1.2.1.3, 1.1.1.70
   H2O + NAD + 1-Octanal ⇌ 2 H+ + NADH + octanoate  (cytosol)
   Genes: NZ_CP042582_1_1089426_1090826 or NZ_CP042582_1_1453657_1452206 or NZ_CP042582_1_1991488_1992942 or NZ_CP042582_1_2425901_2427379 or NZ_CP042582_1_2951513_2950020 or NZ_CP042582_1_2965602_2967047 or NZ_CP042582_1_3060313_3058838 or NZ_CP042582_1_3361467_3360052 or NZ_CP042582_1_4032050_4030602 or NZ_CP042582_1_4076537_4075089 or NZ_CP042582_1_5062143_5063585 or NZ_CP042582_1_5118402_5119871 or NZ_CP042582_1_5355824_5357293 or NZ_CP042582_1_714560_713142 or NZ_CP042582_1_716219_714801 or NZ_CP042582_1_722218_720725 or NZ_CP042582_1_957143_958567

23. 3-Butyn-1-al:NAD+ oxidoreductase, EC 1.2.1.3, 1.1.1.70
   H2O + NAD + 3-Butyn-1-al ⇌ 2 H+ + NADH + 3-Butynoate  (cytosol)
   Genes: NZ_CP042582_1_1089426_1090826 or NZ_CP042582_1_1453657_1452206 or NZ_CP042582_1_1991488_1992942 or NZ_CP042582_1_2425901_2427379 or NZ_CP042582_1_2951513_2950020 or NZ_CP042582_1_2965602_2967047 or NZ_CP042582_1_3060313_3058838 or NZ_CP042582_1_3361467_3360052 or NZ_CP042582_1_4032050_4030602 or NZ_CP042582_1_4076537_4075089 or NZ_CP042582_1_5062143_5063585 or NZ_CP042582_1_5118402_5119871 or NZ_CP042582_1_5355824_5357293 or NZ_CP042582_1_714560_713142 or NZ_CP042582_1_716219_714801 or NZ_CP042582_1_722218_720725 or NZ_CP042582_1_957143_958567